Teichoic acid biosynthesis - Phocaeicola coprophilus
KEGG pathway pcop00552
Organism: Phocaeicola coprophilus (Prokaryotes > Bacteria > Bacteroidota > Phocaeicola)
Projected from a reference pathway through KEGG orthologs, so not all of it need apply to this organism.
Class: Metabolism > Glycan biosynthesis and metabolism

Teichoic acids (TAs) are a class of cell surface glycopolymers found in the cell wall of Gram-positive bacteria. They are anionic polymers consisting of glycerol phosphate (GroP) or ribitol phosphate (RboP) repeat units linked by phosphodiester bonds. There are two types of teichoic acids: wall teichoic acid (WTA), which is attached to peptidoglycan by a disaccharide linkage unit, and lipoteichoic acid (LTA), which is attached to the plasma membrane by the Glc-DAG anchor. The repat units of both WTA and LTA may further be modified by glycosyl residues and/or D-alanine esters, generating structural variations.

## Reactions
CDP-choline + (FucNAc4N)1 (GalNAc)2 (Glc)1 (Rib-ol)1 (P)1 (PP-Und)1 => (Cho)1 (FucNAc4N)1 (GalNAc)2 (Glc)1 (Rib-ol)1 (P)2 (PP-Und)1. CDP-choline + G13199 <=> CMP + G13200 (R12821, EC 2.7.8.-). Catalysed by lipopolysaccharide cholinephosphotransferase: I6J50_15565.
di-trans,poly-cis-Undecaprenyl diphosphate => di-trans,poly-cis-Undecaprenyl phosphate. di-trans,poly-cis-Undecaprenyl diphosphate + H2O <=> di-trans,poly-cis-Undecaprenyl phosphate + Orthophosphate (R05627, EC 3.6.1.27). Catalysed by undecaprenyl-diphosphatase: I6J50_14640; undecaprenyl-diphosphatase: I6J50_06170.
N-Acetyl-alpha-D-glucosaminyl-diphospho-ditrans,octacis-undecaprenol + UDP-N-acetyl-D-mannosamine => N-Acetyl-beta-D-mannosaminyl-(1->4)-N-acetyl-alpha-D-glucosaminyl-diphospho-ditrans,octacis-undecaprenol. UDP-N-acetyl-D-mannosamine + N-Acetyl-alpha-D-glucosaminyl-diphospho-ditrans,octacis-undecaprenol <=> N-Acetyl-beta-D-mannosaminyl-(1->4)-N-acetyl-alpha-D-glucosaminyl-diphospho-ditrans,octacis-undecaprenol + UDP (R06129, EC 2.4.1.187). Catalysed by N-acetylglucosaminyldiphosphoundecaprenol N-acetyl-beta-D-mannosaminyltransferase: I6J50_07500.
UDP-D-glucose + 1,2-Diacyl-sn-glycerol => alpha-Glc-DAG. UDP-D-glucose + 1,2-Diacyl-sn-glycerol <=> UDP + alpha-Glc-DAG (R12902, EC 2.4.1.337). Catalysed by 1,2-diacylglycerol 3-alpha-glucosyltransferase: I6J50_07470.
